Alpha-ribazole biosynthesis in Tumebacillus flagellatus

Class: Nucleoside biosynthesis. Proteins placed by automatic annotation (unreviewed entries).

Sub-pathway: alpha-ribazole from 5,6-dimethylbenzimidazole
Step 1 of 2: nicotinate-nucleotide--dimethylbenzimidazole phosphoribosyltransferase (EC 2.4.2.21). Genes: cobT (EL26_18380, A0A074LMR1)
  5,6-dimethylbenzimidazole + nicotinate beta-D-ribonucleotide = alpha-ribazole 5'-phosphate + nicotinate + H(+) [RHEA:11196]
